Antigen processing-Cross presentation

Organism: Mus musculus
Source: Reactome R-MMU-1236975; GO: antigen processing and presentation of exogenous peptide antigen via MHC class I (GO:0042590)

Inferred computationally, by protein orthology, from the curated human pathway; names of forms and residue numbers follow that pathway's proteins.

Part of: Class I MHC mediated antigen processing & presentation
Contains the pathways:
- Cross-presentation of particulate exogenous antigens (phagosomes)
- Endosomal/Vacuolar pathway
- Cross-presentation of soluble exogenous antigens (endosomes)
- ER-Phagosome pathway

References, PMID: 20171863, 16181335, 16181333, 17157489, 19218463, 15761154

Members (sub-pathways included) (70): Adrm1, B2m, Cd207, Cd36, Cyba, Cybb, Fcgr1, H2-M1, H2-M10.1, H2-M10.2, H2-M10.3, H2-M10.4, H2-M10.5, H2-M10.6, H2-M11, H2-M2, H2-M3, H2-M5, H2-M9, H2-Q10, H2-Q7, H2-T22, H2-T3, Itgav, Itgb5, Lnpep, Mrc1, Mrc2, Ncf1, Ncf2, Ncf4, Pdia3, Psma1, Psma2, Psma3, Psma4, Psma5, Psma6, Psma7, Psmb1, Psmb10, Psmb2, Psmb3, Psmb4, Psmb5, Psmb6, Psmb7, Psmb8, Psmb9, Psmc1, Psmc2, Psmc3, Psmc4, Psmc5, Psmc6, Psmd1, Psmd11, Psmd12, Psmd13, Psmd14, Psmd2, Psmd3, Psmd6, Psmd7, Psmd8, Psme1, Psme2, Snap23, Vamp3, Vamp8